Organism: Sorghum bicolor
Source: MapMan bin assignment (PLAZA 5.0)

Genes assigned to this bin (54):
- LOC8076443 (L-type lectin-domain containing receptor kinase IV.1)
- LOC8073748 (probable L-type lectin-domain containing receptor kinase S.7)
- LOC110430773 (L-type lectin-domain containing receptor kinase IV.1-like)
- LOC8072825 (L-type lectin-domain containing receptor kinase IV.1)
- Sobic.002G025100
- Sobic.007G038100
- LOC8082882 (L-type lectin-domain containing receptor kinase IV.1)
- LOC8057038 (L-type lectin-domain containing receptor kinase IV.1)
- LOC8062611 (L-type lectin-domain containing receptor kinase IV.1)
- LOC8056046 (L-type lectin-domain containing receptor kinase IV.1)
- LOC8071791 (probable L-type lectin-domain containing receptor kinase S.5)
- LOC8059924 (L-type lectin-domain containing receptor kinase IV.1)
- LOC8086320 (probable L-type lectin-domain containing receptor kinase S.7)
- LOC8082249 (L-type lectin-domain containing receptor kinase IX.1)
- LOC8057700 (probable L-type lectin-domain containing receptor kinase S.5)
- LOC8078899 (L-type lectin-domain containing receptor kinase IV.1)
- LOC8084183 (L-type lectin-domain containing receptor kinase IV.1)
- LOC8086376 (L-type lectin-domain containing receptor kinase IV.2)
- LOC8076444 (L-type lectin-domain containing receptor kinase IV.1)
- Sobic.007G038200
- LOC8054312 (L-type lectin-domain containing receptor kinase IV.2)
- LOC8059918 (L-type lectin-domain containing receptor kinase IV.1)
- LOC8058795 (L-type lectin-domain containing receptor kinase IV.2)
- LOC8086374 (uncharacterized LOC8086374)
- LOC8057037 (L-type lectin-domain containing receptor kinase IV.1)
- LOC8072826 (L-type lectin-domain containing receptor kinase IV.1)
- Sobic.001G237100
- LOC8056383 (uncharacterized LOC8056383)
- LOC110432241 (L-type lectin-domain containing receptor kinase IX.1-like)
- Sobic.002G350901
- LOC8059071 (L-type lectin-domain containing receptor kinase S.6)
- LOC8059919 (L-type lectin-domain containing receptor kinase IV.1)
- LOC8072835 (L-type lectin-domain containing receptor kinase IV.1)
- LOC8055820 (probable L-type lectin-domain containing receptor kinase S.5)
- LOC8066702 (L-type lectin-domain containing receptor kinase IX.1)
- LOC8054707 (L-type lectin-domain containing receptor kinase IX.1)
- LOC8059319 (L-type lectin-domain containing receptor kinase IV.2)
- LOC8071256 (L-type lectin-domain containing receptor kinase VIII.2)
- LOC8055504 (L-type lectin-domain containing receptor kinase IV.4)
- Sobic.001G075000
- LOC8084182 (L-type lectin-domain containing receptor kinase IV.1)
- LOC8084620 (L-type lectin-domain containing receptor kinase IV.1)
- Sobic.002G107800
- LOC8068122 (L-type lectin-domain containing receptor kinase S.4)
- LOC8065125 (L-type lectin-domain containing receptor kinase IX.1)
- LOC8057898 (probable L-type lectin-domain containing receptor kinase S.5)
- LOC8083954 (L-type lectin-domain containing receptor kinase IX.1)
- Sobic.002G024100
- LOC8074614 (L-type lectin-domain containing receptor kinase IV.2)
- LOC8068053 (L-type lectin-domain containing receptor kinase IV.1)
- LOC8057248 (L-type lectin-domain containing receptor kinase IX.1)
- Sobic.009G236300
- LOC8077767 (L-type lectin-domain containing receptor kinase IV.2)
- LOC8064862 (L-type lectin-domain containing receptor kinase IV.1)

MapMan bin: Protein modification > phosphorylation > TKL protein kinase superfamily > protein kinase (L-lectin)
Identifier: 18.4.1.19
Parent bin: Protein modification > phosphorylation > TKL protein kinase superfamily
